Phosphatidylethanolamine biosynthesis in Piloderma croceum F 1598

Class: Phospholipid metabolism. Proteins placed by automatic annotation (unreviewed entries).

Sub-pathway: phosphatidylethanolamine from CDP-diacylglycerol
Step 1 of 2: CDP-diacylglycerol--serine O-phosphatidyltransferase (EC 2.7.8.8). Genes: PILCRDRAFT_97799 (A0A0C3FLZ4)
  a CDP-1,2-diacyl-sn-glycerol + L-serine = a 1,2-diacyl-sn-glycero-3-phospho-L-serine + CMP + H(+) [RHEA:16913]
Step 2 of 2: phosphatidylserine decarboxylase (EC 4.1.1.65). Genes: PSD1 (PILCRDRAFT_821256, A0A0C3B6M7), PSD2 (PILCRDRAFT_828854, A0A0C3EMB7)
  a 1,2-diacyl-sn-glycero-3-phospho-L-serine + H(+) = a 1,2-diacyl-sn-glycero-3-phosphoethanolamine + CO2 [RHEA:20828]

Not placed at a step:
Other members. Genes: PILCRDRAFT_97323 (A0A0C3BA56), PILCRDRAFT_825621 (A0A0C3BID3), PILCRDRAFT_826705 (A0A0C3F833)
